Organism: Zostera marina
Source: MapMan bin assignment (PLAZA 5.0)

Component (3):
Zosma05g01330, Zosma04g21700, Zosma04g21730

Component Arp3 (1):
Zosma05g08250

Component ArpC1 (1):
Zosma01g34900

Component ArpC2 (1):
Zosma05g13870

Component ArpC3 (1):
Zosma06g28140

Component ArpC4 (1):
Zosma04g01610

Component ArpC5 (1):
Zosma01g40070

MapMan bin: Cytoskeleton organisation > microfilament network > actin polymerisation > Arp2/3 actin polymerization initiation complex
Identifier: 20.2.2.1
Parent bin: Cytoskeleton organisation > microfilament network > actin polymerisation
Child terms with annotated genes: Cytoskeleton organisation > microfilament network > actin polymerisation > Arp2/3 actin polymerization initiation complex > component Arp2 (3); Cytoskeleton organisation > microfilament network > actin polymerisation > Arp2/3 actin polymerization initiation complex > component Arp3 (1); Cytoskeleton organisation > microfilament network > actin polymerisation > Arp2/3 actin polymerization initiation complex > component ArpC1 (1); Cytoskeleton organisation > microfilament network > actin polymerisation > Arp2/3 actin polymerization initiation complex > component ArpC2 (1); Cytoskeleton organisation > microfilament network > actin polymerisation > Arp2/3 actin polymerization initiation complex > component ArpC3 (1); Cytoskeleton organisation > microfilament network > actin polymerisation > Arp2/3 actin polymerization initiation complex > component ArpC4 (1); Cytoskeleton organisation > microfilament network > actin polymerisation > Arp2/3 actin polymerization initiation complex > component ArpC5 (1)
